One subsystem of EMBL GEMs Pedobacter heparinus DSM 2366, a genome-scale metabolic model of Pedobacter heparinus DSM 2366: 15 reactions and 17 genes.
The model file names no subsystems; reactions are grouped by the subsystem or pathway that their identifiers have in BiGG, VMH, KEGG or MetaCyc, so a group may be only a fragment of its pathway.

reaction | equation | compartment | EC | gene rule | PMID
Allantoate amidinohydrolase  reversible | Allantoate + H2O <-> (-)-Ureidoglycolate + Urea | cytosol | 3.5.3.4 | - | -
Phosphoribosylpyrophosphate synthetase | ATP + Alpha-D-Ribose 5-phosphate <-> AMP + H+ + 5-Phospho-alpha-D-ribose 1-diphosphate | cytosol | 2.7.6.1 | WP_012780757.1 | -
ATP phosphoribosyltransferase | ATP + 5-Phospho-alpha-D-ribose 1-diphosphate -> Diphosphate + 1-(5-Phosphoribosyl)-ATP | cytosol | 2.4.2.17 | WP_015808995.1 | -
Phosphoribosyl-ATP pyrophosphatase | H2O + 1-(5-Phosphoribosyl)-ATP -> H+ + Diphosphate + 1-(5-Phosphoribosyl)-AMP | cytosol | 3.6.1.31 | WP_015808996.1 or WP_015809002.1 | -
Phosphoribosyl-AMP cyclohydrolase | H2O + 1-(5-Phosphoribosyl)-AMP -> 1-(5-Phosphoribosyl)-5-[(5-phosphoribosylamino)methylideneamino]imidazole-4-carboxamide | cytosol | 3.5.4.19 | WP_015808996.1 or WP_015809002.1 | -
1-(5-phosphoribosyl)-5-[(5-phosphoribosylamino)methylideneamino)imidazole-4-carboxamide isomerase | 1-(5-Phosphoribosyl)-5-[(5-phosphoribosylamino)methylideneamino]imidazole-4-carboxamide <-> 5-[(5-phospho-1-deoxyribulos-1-ylamino)methylideneamino]-1-(5-phosphoribosyl)imidazole-4-carboxamide | cytosol | 5.3.1.16 | WP_015809000.1 | -
Imidazole-glycerol-3-phosphate synthase | L-Glutamine + 5-[(5-phospho-1-deoxyribulos-1-ylamino)methylideneamino]-1-(5-phosphoribosyl)imidazole-4-carboxamide -> 5-Amino-1-(5-Phospho-D-ribosyl)imidazole-4-carboxamide + D-erythro-1-(Imidazol-4-yl)glycerol 3-phosphate + L-Glutamate + H+ | cytosol | 4.1.3.- | (WP_015809001.1 and WP_015809734.1) or (WP_015809733.1 and WP_015809734.1) | -
Imidazoleglycerol-phosphate dehydratase | D-erythro-1-(Imidazol-4-yl)glycerol 3-phosphate -> H2O + 3-(Imidazol-4-yl)-2-oxopropyl phosphate | cytosol | 4.2.1.19 | WP_015808998.1 | -
Histidinol-phosphate transaminase | L-Glutamate + 3-(Imidazol-4-yl)-2-oxopropyl phosphate -> 2-Oxoglutarate + L-Histidinol phosphate | cytosol | 2.6.1.9 | WP_015808997.1 | -
Histidinol-phosphatase | H2O + L-Histidinol phosphate -> L-Histidinol + Phosphate | cytosol | 3.1.3.15 | WP_015807946.1 or WP_015808743.1 or WP_015808998.1 | -
Histidinol dehydrogenase | H2O + L-Histidinol + 2 NAD+ -> 3 H+ + L-Histidine + 2 NADH | cytosol | 1.1.1.23 | WP_015808996.1 | -
Histidase r | L-Histidine -> Ammonium + Urocanate | cytosol | 4.3.1.3 | WP_012781494.1 | -
Urocanase | H2O + Urocanate -> 4-Imidazolone-5-propanoate | cytosol | 4.2.1.49 | WP_012781495.1 | -
Imidazolonepropionase | H2O + 4-Imidazolone-5-propanoate -> H+ + N-Formimidoyl-L-glutamate | cytosol | 3.5.2.7 | WP_015810070.1 | -
Formimidoylglutamase | H+ + H2O + N-Formimidoyl-L-glutamate -> L-Glutamate + Formamide | cytosol | 3.5.3.8 | WP_012780442.1 or WP_015810071.1 | -

Genes: WP_015808995.1, WP_012780442.1, WP_015810071.1, WP_012781494.1, WP_015808996.1, WP_015807946.1, WP_015808743.1, WP_015808998.1, WP_015808997.1, WP_015809001.1, WP_015809734.1, WP_015809733.1, WP_015810070.1, WP_015809002.1, WP_015809000.1, WP_012780757.1, WP_012781495.1

Subsystem: Histidine metabolism